One subsystem of 1206741.4 (emmamglass/ProbioticsAndWomensHealth), a genome-scale metabolic model of Nocardia concava NBRC 100430: 22 reactions and 34 genes.
The model file names no subsystems; reactions are grouped by the subsystem or pathway that their identifiers have in BiGG, VMH, KEGG or MetaCyc, so a group may be only a fragment of its pathway.
Identifiers like ccz:CCALI_02420 are KEGG genes, often of other species, which seem to stand in for this genome's matching genes.

1. 4-epimerase, EC 5.1.3.2
   UDP-glucose <=> UDP-galactose  (cytosol)
   Genes: ccz:CCALI_02420 or halc:EY643_06555 or kfl:Kfla_2495 or lpil:LIP_3056 or fsy:FsymDg_1231 or src:M271_02920 or aay:WYH_01329 or sami:SAMIE_1017830 or dwd:DSCW_66420 or bsol:FSW04_18620 or mtu:Rv0806c or ssyi:EKG83_15165 or nsr:NS506_00142 or nsr:NS506_05979 or bgq:X265_14075 or sesp:BN6_02100

2. UDP-D-galactopyranose furanomutase, EC 5.4.99.9
   UDP-galactose <=> UDP-D-galacto-1,4-furanose  (cytosol)
   Genes: nsr:NS506_00778

3. ATP:D-tagatose-6-phosphate 1-phosphotransferase, EC 2.7.1.11, 2.7.1.144, 2.7.1.56
   D-Tagatose 6-phosphate + ATP <=> D-Tagatose 1,6-biphosphate + ADP + H+  (cytosol)
   Genes: nsr:NS506_00228 or nsr:NS506_04416 or nod:FOH10_21945 or nsr:NS506_02312

4. CTP:D-Tagatose 6-phosphate 1-phosphotransferase, EC 2.7.1.11
   CTP + D-Tagatose 6-phosphate <=> H+ + CDP + D-Tagatose 1,6-biphosphate  (cytosol)
   Genes: nsr:NS506_04416

5. ITP:D-Tagatose 6-phosphate 1-phosphotransferase, EC 2.7.1.11
   ITP + D-Tagatose 6-phosphate <=> H+ + IDP + D-Tagatose 1,6-biphosphate  (cytosol)
   Genes: nsr:NS506_04416

6. UTP:D-Tagatose 6-phosphate 1-phosphotransferase, EC 2.7.1.11
   UTP + D-Tagatose 6-phosphate <=> UDP + H+ + D-Tagatose 1,6-biphosphate  (cytosol)
   Genes: nsr:NS506_04416

7. Galactosylglycerol Galactohydrolase, EC 3.2.1.22
   Galactosylglycerol + H2O <=> Glycerol + Galactose  (cytosol)
   Genes: nno:NONO_c48560

8. Galactose Oxidase, EC 1.1.3.9
   Galactose + H2O + O2 => D-Galactonate + H2O2 + H+  (cytosol)
   Genes: msd:MYSTI_05030 or vin:AKJ08_0573 or age:AA314_04964

9. D-Galactonate hydro-lyase, EC 4.2.1.6
   D-Galactonate => 2-Dehydro-3-deoxy-D-galactonate + H2O  (cytosol)
   Genes: nbr:O3I_014775

10. Manninotriose Galactohydrolase, EC 3.2.1.22
   Manninotriose + H2O <=> Galactose + Melibiose  (cytosol)
   Genes: nno:NONO_c48560

11. Melibiitol Galactohydrolase, EC 3.2.1.22
   Melibiitol + H2O <=> Sorbitol + Galactose  (cytosol)
   Genes: nno:NONO_c48560

12. Epimelibiose Galactohydrolase, EC 3.2.1.22
   Epimelibiose + H2O <=> D-Mannose + Galactose  (cytosol)
   Genes: nno:NONO_c48560

13. 3-O-Alpha-D-Galactosyl-1D-Myo-Inositol Galactohydrolase, EC 3.2.1.22
   Galactinol + H2O <=> L-Inositol + Galactose  (cytosol)
   Genes: nno:NONO_c48560

14. ATP:D-galactose 1-phosphotransferase, EC 2.7.1.6
   ATP + Galactose <=> D-Galactose 1-phosphate + ADP + H+  (cytosol)
   Genes: nsr:NS506_02513

15. Melibiose Galactohydrolase, EC 3.2.1.22
   Melibiose + H2O <=> alpha-D-Galactose + ALPHA-D-GLUCOSE  (cytosol)
   Genes: nno:NONO_c48560

16. R06070, EC 3.2.1.-, 3.2.1.22
   Melitose + H2O <=> Sucrose + alpha-D-Galactose  (cytosol)
   Genes: nno:NONO_c48560

17. Sucrose Alpha-Glucohydrolase, EC 3.2.1.10, 3.2.1.20, 3.2.1.26
   H2O + Sucrose <=> D-Fructose + ALPHA-D-GLUCOSE  (cytosol)
   Genes: nsr:NS506_06944 or mil:ML5_4286 or sna:Snas_3307 or dco:SAMEA4475696_1400 or saca:FFV09_16835

18. Stachyose Fructohydrolase, EC 3.2.1.26
   H2O + Stachyose <=> D-Fructose + Manninotriose  (cytosol)
   Genes: mil:ML5_4286

19. Raffinose Fructohydrolase, EC 3.2.1.26
   H2O + Melitose <=> D-Fructose + Melibiose  (cytosol)
   Genes: mil:ML5_4286

20. Lactose galactohydrolase, EC 3.2.1.108
   beta-Lactose + H2O <=> beta D-Galactose + ALPHA-D-GLUCOSE  (cytosol)
   Genes: pms:KNP414_06207

21. R03634, EC 3.2.1.22
   Stachyose + H2O <=> Melitose + alpha-D-Galactose  (cytosol)
   Genes: nno:NONO_c48560

22. Galactitol:NAD+ 2-oxidoreductase, EC 1.1.1.16
   Dulcose + NAD <=> D-Tagatose + NADH + H+  (cytosol)
   Genes: muz:H4N58_10110

Genes: ccz:CCALI_02420, halc:EY643_06555, kfl:Kfla_2495, lpil:LIP_3056, fsy:FsymDg_1231, src:M271_02920, aay:WYH_01329, sami:SAMIE_1017830, dwd:DSCW_66420, bsol:FSW04_18620, mtu:Rv0806c, ssyi:EKG83_15165, nsr:NS506_00142, nsr:NS506_05979, bgq:X265_14075, sesp:BN6_02100, msd:MYSTI_05030, vin:AKJ08_0573, age:AA314_04964, nsr:NS506_00228, nsr:NS506_04416, nod:FOH10_21945, nsr:NS506_02312, nno:NONO_c48560, nsr:NS506_06944, mil:ML5_4286, sna:Snas_3307, dco:SAMEA4475696_1400, saca:FFV09_16835, nsr:NS506_02513, muz:H4N58_10110, pms:KNP414_06207, nbr:O3I_014775, nsr:NS506_00778

Subsystem: Galactose metabolism